Vitamin A1 and A5/X pathways
Canis familiaris pathway, WikiPathways WP5397
This pathway was inferred from Homo sapiens pathway WP5397.gpml (WP5397_r135005) with a 100.0% conversion rate.
Classified as: vitamin A and metabolites signaling pathway; metabolic pathway of cofactors, vitamins, nutrients; retinol metabolic pathway

Vitamin A5/X pathway which shows how our food results in precursors from which Vitamin A5/X (9CBC, 9CDHBC, 9CDHROL-ES and 9CDKHROL) is metabolized which is converted into Vitamin A5/X acid (9CDHRA) which binds to RXR.

How the pathway is wired:
- Diet is converted to ATROL-ES
- Diet is converted to 9CBC
- Diet is converted to 9CDHROL-ES
- Diet is converted to ATROL
- Diet is converted to ATBC
- ATROL-ES <=> ATROL
- ATROL is converted to ATRA (multistep)
- ATRA binds (RARA, RARB, RARG)
- (RARA, RARB, RARG) leads to [Vitamin A1-activity] [nucleus]
- 9CBC is converted to 9CDHBC (PMID 33809241)
- 9CBC is converted to ATRA
- 9CBC is converted to ATRAL
- 9CDHBC is converted to 9CDHROL (Multistep; PMID 33809241)
- 9CDHBC is converted to ATRA
- 9CDHBC is converted to ATRAL
- 9CDHBC is converted to 9CDHRA (Multistep; PMID 33809241)
- 9CDHROL is converted to 9CDHRA (Multistep; PMID 33809241)
- 9CDHRA <=> 9CDHRA-ES
- 9CDHRA binds (RXRA, RXRB, RXRG) (PMID 33809241, 26030625)
- (RXRA, RXRB, RXRG) leads to [Vitamin A5/X-activity] [nucleus]
- 9CDHROL-ES <=> 9CDHROL
- ATBC is converted to ATROL (multistep)
- ATBC is converted to ATRA
- ATBC is converted to ATRAL

Members (6): RXRA, RXRB, RXRG, RARA, RARB, RARG

Compounds: ATBC (Wikidata Q306135), 9CDHROL-ES (Wikidata Q120868159), 9CDHROL (Wikidata Q120868469), 9CBC (Wikidata Q27135678), 9CDHBC (Wikidata Q120868409), 9CDHRA (Wikidata Q120868444), 9CDHRA-ES (Wikidata Q120868227), ATRA (PubChem-compound 444795), ATRAL (PubChem-compound 638015), ATROL (PubChem-compound 445354), ATROL-ES (Wikidata Q120868257)

Linked pathways: See also: Vitamin A and carotenoid metabolism; Vitamin A5/X-activity; Vitamin A1-activity
Diagram labels: Vitamin A5/Xs; Vitamin A1
Notes on components:
- ATBC: provitamin A1
- 9CDHRA: vitamin A5/X acid
- 9CDHRA: Both R and S forms bind, but R better. The R stereoisomer is patented
- ATRA: vitamin A1 acid
- ATRAL: vitamin A1 aldehyde
Literature for components:
- 9CDHROL-ES: PMID 33809241
- 9CDHRA: PMID 26030625
References:
- de Lera, A.R. et al. (2016) An Endogenous Mammalian Retinoid X Receptor Ligand, At Last! ChemMedChem. DOI 10.1002/cmdc.201600105
- Krężel W et al. (2021) Vitamin A5/X, a New Food to Lipid Hormone Concept for a Nutritional Ligand to Control RXR-Mediated Signaling. Nutrients. PMID 33809241
- Rühl R et al. (2015) 9-cis-13,14-Dihydroretinoic Acid Is an Endogenous Retinoid Acting as RXR Ligand in Mice. PLoS Genet. PMID 26030625